Organism: Ferroglobus placidus DSM 10642. Proteins placed by automatic annotation (unreviewed entries).

Member: sn-glycerol-1-phosphate dehydrogenase (EC 1.1.1.261). Genes: egsA (Ferp_2181, D3S0R9)
  sn-glycerol 1-phosphate + NAD(+) = dihydroxyacetone phosphate + NADH + H(+) [RHEA:21412]
  sn-glycerol 1-phosphate + NADP(+) = dihydroxyacetone phosphate + NADPH + H(+) [RHEA:21416]
Member: phosphoglycerol geranylgeranyltransferase (EC 2.5.1.41). Genes: Ferp_2022 (D3S096)
  sn-glycerol 1-phosphate + (2E,6E,10E)-geranylgeranyl diphosphate = sn-3-O-(geranylgeranyl)glycerol 1-phosphate + diphosphate [RHEA:23404]
Member: CDP-2,3-bis-(O-geranylgeranyl)-sn-glycerol synthase (EC 2.7.7.67). Genes: carS (Ferp_2014, D3S088)
  2,3-bis-O-(geranylgeranyl)-sn-glycerol 1-phosphate + CTP + H(+) = CDP-2,3-bis-O-(geranylgeranyl)-sn-glycerol + diphosphate [RHEA:25690]
Member. Genes: Ferp_0366 (D3S2L4)
  a 2,3-bis-O-phytanyl-sn-glycerol 1-phospholipid + 8 A = a 2,3-bis-O-(geranylgeranyl)-sn-glycerol 1-phospholipid + 8 AH2 [RHEA:64376]
  archaetidylserine + 8 AH2 = 2,3-bis-O-phytanyl-sn-glycero-3-phospho-L-serine + 8 A [RHEA:84215]
  CDP-2,3-bis-O-(geranylgeranyl)-sn-glycerol + 8 AH2 = CDP-2,3-bis-O-(phytanyl)-sn-glycerol + 8 A [RHEA:84207]
  2,3-bis-O-(phytanyl)-sn-glycerol 1-phosphate + 8 A = 2,3-bis-O-(geranylgeranyl)-sn-glycerol 1-phosphate + 8 AH2 [RHEA:64368]

Pathway: glycerophospholipid metabolism (membrane lipid metabolism) in Ferroglobus placidus DSM 10642.
